# Polyketide sugar unit biosynthesis - Corynebacterium breve
KEGG pathway cbre00523
Organism: Corynebacterium breve (Prokaryotes > Bacteria > Actinomycetota > Corynebacterium)
Genes are placed on KEGG's reference pathway by orthology. The organism may not use every step.
Class: Metabolism > Metabolism of terpenoids and polyketides

## dTDP-L-Rha biosynthesis, Glc-1P => dTDP-L-Rha (module M00793, complete in this genome)
1. D-Glucose 1-phosphate => dTDP-glucose. dTTP + D-Glucose 1-phosphate <=> Diphosphate + dTDP-glucose (R02328, EC 2.7.7.24). Catalysed by glucose-1-phosphate thymidylyltransferase: rfbA (QP027_00800).
2. dTDP-glucose => dTDP-4-oxo-6-deoxy-D-glucose. dTDP-glucose <=> dTDP-4-oxo-6-deoxy-D-glucose + H2O (R06513, EC 4.2.1.46). Catalysed by dTDP-glucose 4,6-dehydratase: rfbB (QP027_00810).
3. dTDP-4-oxo-6-deoxy-D-glucose <=> dTDP-4-dehydro-beta-L-rhamnose (R06514, EC 5.1.3.13). Catalysed by dTDP-4-dehydrorhamnose 3,5-epimerase/reductase: rfbD (QP027_00805).
4. dTDP-4-dehydro-beta-L-rhamnose => dTDP-L-rhamnose. dTDP-L-rhamnose + NADP+ <=> dTDP-4-dehydro-beta-L-rhamnose + NADPH + H+ (R02777, EC 1.1.1.133). Catalysed by dTDP-4-dehydrorhamnose 3,5-epimerase/reductase: rfbD.

## Modules complete in this genome
dTDP-L-Rha biosynthesis, Glc-1P => dTDP-L-Rha (M00793)
